Organism: Conexivisphaera calida NAS-02, genome GCF_013340765.1 (Nitrososphaerota); 15 of 20 orthologous groups of one pathway present.

- PurF, Glutamine phosphoribosylpyrophosphate amidotransferase (COG0034; EC 2.4.2.14): NAS2_RS04625 (WP_174448561.1, 412 aa), NAS2_RS04630 (WP_174448562.1, 457 aa)
- PurD, Phosphoribosylamine-glycine ligase (COG0151; EC 6.3.4.13): NAS2_RS04620 (WP_232085639.1, 502 aa)
- PurT, Formate-dependent phosphoribosylglycinamide formyltransferase (COG0027; EC 2.1.2.-): NAS2_RS04615 (WP_232085638.1, 456 aa)
- PurL1, Phosphoribosylformylglycinamidine (FGAM) synthase, synthetase domain (COG0046; EC 6.3.5.3): NAS2_RS04605 (WP_174448557.1, 747 aa)
- PurL2, Phosphoribosylformylglycinamidine (FGAM) synthase, glutamine amidotransferase domain (COG0047; EC 6.3.5.3): NAS2_RS04600 (WP_174448556.1, 250 aa)
- PurS, Phosphoribosylformylglycinamidine (FGAM) synthase, PurS subunit (COG1828; EC 6.3.5.3): NAS2_RS04610 (WP_174448558.1, 84 aa)
- PurM, Phosphoribosylaminoimidazole (AIR) synthetase (COG0150; EC 6.3.3.1): NAS2_RS04500 (WP_174448538.1, 449 aa)
- PurK, Phosphoribosylaminoimidazole carboxylase (NCAIR synthetase) (COG0026; EC 6.3.4.18): NAS2_RS04490 (WP_174448536.1, 395 aa)
- PurE, Phosphoribosylcarboxyaminoimidazole (NCAIR) mutase (COG0041; EC 5.4.99.18): NAS2_RS04495 (WP_174448537.1, 159 aa)
- PurC, Phosphoribosylaminoimidazole-succinocarboxamide (SAICAR) synthase (COG0152; EC 6.3.2.6): NAS2_RS04635 (WP_174448563.1, 303 aa)
- PurB, Adenylosuccinate lyase (COG0015; EC 4.3.2.2): NAS2_RS02440 (WP_174448166.1, 470 aa)
- PurP, Phosphoribosylaminoimidazolecarboxamide-formate ligase (FAICAR synthetase) (COG1759; EC 6.3.4.23): NAS2_RS07505 (WP_232085501.1, 330 aa), NAS2_RS07510 (WP_232085502.1, 352 aa)
- PurA, Adenylosuccinate synthase (COG0104; EC 6.3.4.4): NAS2_RS02435 (WP_174448165.1, 426 aa)
- GuaA1, GMP synthase, glutamine amidotransferase domain (COG0518; EC 6.3.5.2): NAS2_RS01940 (WP_174448081.1, 199 aa), NAS2_RS07530 (WP_232085504.1, 514 aa)
- GuaA2, GMP synthase, PP-ATPase domain/subunit (COG0519; EC 6.3.5.2): NAS2_RS07530 (WP_232085504.1, 514 aa)
Not found in this genome: PurN (COG0299), PurU (COG0788), PurH (COG0138), PurO (COG3363), GuaB (COG0516)

Pathway or system: Purine biosynthesis.
